# Bacterial secretion system - Ensifer aridi
KEGG pathway eaw03070
Organism: Ensifer aridi (Prokaryotes > Bacteria > Alphaproteobacteria > Ensifer)
Projected from a reference pathway through KEGG orthologs, so not all of it need apply to this organism.
Only part of this genome's gene assignments is listed here.
Class: Environmental Information Processing > Membrane transport

## Genes
secA (ACEP9W_17645): preprotein translocase subunit SecA [K03070; EC 7.4.2.8]
secB (ACEP9W_14125): preprotein translocase subunit SecB [K03071]
secE (ACEP9W_07170): preprotein translocase subunit SecE [K03073]
secG (ACEP9W_06655): preprotein translocase subunit SecG [K03075]
secY (ACEP9W_07000): preprotein translocase subunit SecY [K03076]
ffh (ACEP9W_14650): signal recognition particle subunit SRP54 [K03106; EC 3.6.5.4]
tatC (ACEP9W_06195): sec-independent protein translocase protein TatC [K03118]
virB10 (ACEP9W_19700): type IV secretion system protein VirB10 [K03195]
virB11 (ACEP9W_19695): type IV secretion system protein VirB11 [K03196; EC 7.4.2.8]
ACEP9W_19740: type IV secretion system protein VirB3 [K03198]
virB5 (ACEP9W_19730): type IV secretion system protein VirB5 [K03200]
virB9 (ACEP9W_19705): type IV secretion system protein VirB9 [K03204]
traG (ACEP9W_19585): type IV secretion system protein VirD4 [K03205; EC 7.4.2.8]
traG (ACEP9W_29520): type IV secretion system protein VirD4 [K03205; EC 7.4.2.8]
yajC (ACEP9W_06160): preprotein translocase subunit YajC [K03210]
yidC (ACEP9W_11795): YidC/Oxa1 family membrane protein insertase [K03217]
sctJ (ACEP9W_28565): type III secretion protein J [K03222]
sctJ (ACEP9W_29930): type III secretion protein J [K03222]
sctL (ACEP9W_28575): type III secretion protein L [K03223]
sctL (ACEP9W_29940): type III secretion protein L [K03223]
sctQ (ACEP9W_28590): type III secretion protein Q [K03225]
sctQ (ACEP9W_29950): type III secretion protein Q [K03225]
sctR (ACEP9W_28595): type III secretion protein R [K03226]
sctR (ACEP9W_29955): type III secretion protein R [K03226]
secDF (ACEP9W_06155): SecD/SecF fusion protein [K12257]
secD (ACEP9W_11160): SecD/SecF fusion protein [K12257]
tolC (ACEP9W_06280): (GenBank) outer membrane channel protein TolC [K12340]
